Organism: Geoalkalibacter ferrihydriticus DSM 17813. Proteins placed by automatic annotation (unreviewed entries).

Member: thymidylate synthase (FAD) (EC 2.1.1.148). Genes: thyX (GFER_13600, A0A0C2HG77)
  dUMP + (6R)-5,10-methylene-5,6,7,8-tetrahydrofolate + NADPH + H(+) = dTMP + (6S)-5,6,7,8-tetrahydrofolate + NADP(+) [RHEA:29043]

Pathway: dTTP biosynthesis (pyrimidine metabolism) in Geoalkalibacter ferrihydriticus DSM 17813.
